One subsystem of ccrgem Chondrus 1.3, a genome-scale metabolic model of Chondrus crispus: 5 reactions and 5 genes.

1. Cytidine-5'-monophosphate phosphohydrolase
   H2O + CMP → cytidine + phosphate  (cytosol)
   Genes: (CHC_T00000267001_1) or (CHC_T00008300001_1)

2. UTP diphosphohydrolase
   2 H2O + UTP → UMP + 2 H+ + 2 phosphate  (cytosol)
   Genes: (CHC_T00003677001_1) or (CHC_T00001236001_1)

3. Uridine 5'-monophosphate phosphohydrolase
   H2O + UMP → phosphate + uridine  (cytosol)
   Genes: (CHC_T00000267001_1) or (CHC_T00008300001_1)

4. UTP:ammonia ligase(ADP-forming)
   ATP + L-glutamine + UTP + H2O → L-glutamate + 2 H+ + CTP + phosphate + ADP  (cytosol)
   Genes: CHC_T00007798001_1

5. ATP diphosphohydrolase (phosphate-forming)
   CTP + 2 H2O → 2 H+ + 2 phosphate + CMP  (cytosol)
   Genes: (CHC_T00003677001_1) or (CHC_T00001236001_1)

Subsystem: UTP and CTP dephosphorylation I